MapMan bin: Protein modification > lipidation > glycophosphatidylinositol (GPI) anchor addition > GPI pre-assembly > mannosyltransferase-II (PIG-V)
Species: Actinidia chinensis
Database: MapMan bin assignment (PLAZA 5.0)
Identifier: 18.3.4.1.4
Parent bin: Protein modification > lipidation > glycophosphatidylinositol (GPI) anchor addition > GPI pre-assembly

Genes assigned to this bin (1):
- Actinidia06853
